LRP1B
Organism: Callithrix jacchus

Ligands in cell-cell communication lists:
- SERPINE1: listed by ConnectomeDB2025; inferred from the human pair; PMID 12194987